A KEGG organism pathway
Organism: Jatropha curcas (Barbados nut) (Eukaryotes > Plants > Eudicots > Spurge family)
Genes are placed on KEGG's reference pathway by orthology. The organism may not use every step.

Reaction sequence 1 (genes listed for only part of it)
1) L-Glutamate => L-Glutamyl-tRNA(Glu). tRNA(Glu) + L-Glutamate + ATP <=> L-Glutamyl-tRNA(Glu) + Diphosphate + AMP (R05578, EC 6.1.1.17). Catalysed by glutamyl-tRNA synthetase: 105647360, ERS (105646347).
2) L-Glutamyl-tRNA(Glu) => (S)-4-Amino-5-oxopentanoate. L-Glutamyl-tRNA(Glu) + NADPH + H+ <=> (S)-4-Amino-5-oxopentanoate + tRNA(Glu) + NADP+ (R04109, EC 1.2.1.70). Catalysed by glutamyl-tRNA reductase: 105636009, 105630759.
3) (S)-4-Amino-5-oxopentanoate => 5-Aminolevulinate. 5-Aminolevulinate <=> (S)-4-Amino-5-oxopentanoate (R02272, EC 5.4.3.8). Catalysed by glutamate-1-semialdehyde 2,1-aminomutase: 105648759.
4) 5-Aminolevulinate => Porphobilinogen. 2 5-Aminolevulinate <=> Porphobilinogen + 2 H2O (R00036, EC 4.2.1.24). Catalysed by porphobilinogen synthase: 105638951.
5) Porphobilinogen => Hydroxymethylbilane. Reaction R00084. No gene is listed for this step.
6) Hydroxymethylbilane => Uroporphyrinogen III. Hydroxymethylbilane <=> Uroporphyrinogen III + H2O (R03165, EC 4.2.1.75). Catalysed by uroporphyrinogen-III synthase: HEMD (105633676).
7) Uroporphyrinogen III => Coproporphyrinogen III. Uroporphyrinogen III <=> Coproporphyrinogen III + 4 CO2 (R03197, EC 4.1.1.37). Catalysed by uroporphyrinogen decarboxylase: HEME1 (105637012), HEME2 (105649202).
8) Coproporphyrinogen III => Protoporphyrinogen IX. Coproporphyrinogen III + Oxygen <=> Protoporphyrinogen IX + 2 CO2 + 2 H2O (R03220, EC 1.3.3.3). Catalysed by coproporphyrinogen III oxidase: 105649258.
9) Protoporphyrinogen IX => Protoporphyrin. Protoporphyrinogen IX + 3 Oxygen <=> Protoporphyrin + 3 Hydrogen peroxide (R03222, EC 1.3.3.4). Catalysed by protoporphyrinogen/coproporphyrinogen III oxidase: HEMG2 (105632872), 105642713.
10) Protoporphyrin => Heme. Protoporphyrin + Fe2+ <=> Heme + 2 H+ (R00310, EC 4.98.1.1). Catalysed by protoporphyrin/coproporphyrin ferrochelatase: 105646103, 105638168.

Reaction sequence 2 (genes listed for only part of it)
1) L-Glutamyl-tRNA(Glu) => (S)-4-Amino-5-oxopentanoate. Reaction R04109 (105636009, 105630759), as in step 2 of reaction sequence 1.
2) (S)-4-Amino-5-oxopentanoate => 5-Aminolevulinate. Reaction R02272 (105648759), as in step 3 of reaction sequence 1.
3) 5-Aminolevulinate => Porphobilinogen. Reaction R00036 (105638951), as in step 4 of reaction sequence 1.
4) Porphobilinogen => Hydroxymethylbilane. Reaction R00084. No gene is listed for this step.
5) Hydroxymethylbilane => Uroporphyrinogen III. Reaction R03165 (HEMD), as in step 6 of reaction sequence 1.
6) Uroporphyrinogen III => Coproporphyrinogen III. Reaction R03197 (HEME1, HEME2), as in step 7 of reaction sequence 1.
7) Coproporphyrinogen III => Coproporphyrin III. Coproporphyrinogen III + 3 Oxygen <=> Coproporphyrin III + 3 Hydrogen peroxide (R04178, EC 1.3.3.15). Catalysed by protoporphyrinogen/coproporphyrinogen III oxidase: HEMG2, 105642713.
8) Coproporphyrin III => Fe-coproporphyrin III. Fe-coproporphyrin III + 2 H+ <=> Coproporphyrin III + Fe2+ (R11329, EC 4.99.1.9). Catalysed by protoporphyrin/coproporphyrin ferrochelatase: 105646103, 105638168.
9) Fe-coproporphyrin III => Heme. Reaction R11522. No gene is listed for this step.

Reaction sequence 3 (genes listed for only part of it)
1) L-Glutamyl-tRNA(Glu) => (S)-4-Amino-5-oxopentanoate. Reaction R04109 (105636009, 105630759), as in step 2 of reaction sequence 1.
2) (S)-4-Amino-5-oxopentanoate => 5-Aminolevulinate. Reaction R02272 (105648759), as in step 3 of reaction sequence 1.
3) 5-Aminolevulinate => Porphobilinogen. Reaction R00036 (105638951), as in step 4 of reaction sequence 1.
4) Porphobilinogen => Hydroxymethylbilane. Reaction R00084. No gene is listed for this step.
5) Hydroxymethylbilane => Uroporphyrinogen III. Reaction R03165 (HEMD), as in step 6 of reaction sequence 1.
6) Uroporphyrinogen III => Precorrin 2. 2 S-Adenosyl-L-methionine + Uroporphyrinogen III <=> 2 S-Adenosyl-L-homocysteine + Precorrin 2 (R03194, EC 2.1.1.107). Catalysed by uroporphyrin-III C-methyltransferase: UPM1 (105628661).
7) Precorrin 2 => Sirohydrochlorin. Reaction R03947. No gene is listed for this step.
8) Sirohydrochlorin => Siroheme. Siroheme + 2 H+ <=> Fe2+ + Sirohydrochlorin (R02864, EC 4.99.1.4). Catalysed by sirohydrochlorin ferrochelatase: SIRB (105641377).

Further reactions
  Uroporphyrinogen I => Coproporphyrinogen I. Uroporphyrinogen I <=> Coproporphyrinogen I + 4 CO2 (R04972, EC 4.1.1.37). Catalysed by uroporphyrinogen decarboxylase: HEME1, HEME2.
  Protoporphyrin => Magnesium protoporphyrin. ATP + Protoporphyrin + Magnesium cation + H2O <=> ADP + Orthophosphate + Magnesium protoporphyrin + 2 H+ (R03877, EC 6.6.1.1). Catalysed by magnesium chelatase subunit H: GUN5 (105645227); magnesium chelatase subunit D: ALB1 (105648319).
  Magnesium protoporphyrin => Magnesium protoporphyrin monomethyl ester. S-Adenosyl-L-methionine + Magnesium protoporphyrin <=> S-Adenosyl-L-homocysteine + Magnesium protoporphyrin monomethyl ester (R04237, EC 2.1.1.11). Catalysed by magnesium-protoporphyrin O-methyltransferase: CHLM (105648719).
  Magnesium protoporphyrin monomethyl ester => 13(1)-Hydroxy-magnesium-protoporphyrin IX 13-monomethyl ester. Magnesium protoporphyrin monomethyl ester + NADPH + H+ + Oxygen <=> 13(1)-Hydroxy-magnesium-protoporphyrin IX 13-monomethyl ester + NADP+ + H2O (R06265, EC 1.14.13.81). Catalysed by magnesium-protoporphyrin IX monomethyl ester (oxidative) cyclase: CRD1 (105648924).
  13(1)-Hydroxy-magnesium-protoporphyrin IX 13-monomethyl ester => 13(1)-Oxo-magnesium-protoporphyrin IX 13-monomethyl ester. 13(1)-Hydroxy-magnesium-protoporphyrin IX 13-monomethyl ester + NADPH + H+ + Oxygen <=> 13(1)-Oxo-magnesium-protoporphyrin IX 13-monomethyl ester + NADP+ + 2 H2O (R06266, EC 1.14.13.81). Catalysed by magnesium-protoporphyrin IX monomethyl ester (oxidative) cyclase: CRD1.
  13(1)-Oxo-magnesium-protoporphyrin IX 13-monomethyl ester => Divinylprotochlorophyllide. 13(1)-Oxo-magnesium-protoporphyrin IX 13-monomethyl ester + NADPH + H+ + Oxygen <=> Divinylprotochlorophyllide + NADP+ + 2 H2O (R06267, EC 1.14.13.81). Catalysed by magnesium-protoporphyrin IX monomethyl ester (oxidative) cyclase: CRD1.
  Protochlorophyllide => Chlorophyllide. Chlorophyllide + NADP+ <=> Protochlorophyllide + NADPH + H+ (R03845, EC 1.3.1.33). Catalysed by protochlorophyllide reductase: 105644244, 105646961.
  Chlorophyll a => Chlorophyllide. Chlorophyll a + H2O <=> Chlorophyllide + Phytol (R05618, EC 3.1.1.14). Catalysed by chlorophyllase: CLH2 (105632037), 105650221, 105649942, 105649943.
  Chlorophyllide => 7(1)-Hydroxychlorophyllide a. Chlorophyllide + Oxygen + NADPH + H+ <=> 7(1)-Hydroxychlorophyllide a + H2O + NADP+ (R08203, EC 1.14.13.122). Catalysed by chlorophyllide a oxygenase: CH1 (105638943).
  7(1)-Hydroxychlorophyllide a => Chlorophyllide b. 7(1)-Hydroxychlorophyllide a + Oxygen + NADPH + H+ <=> Chlorophyllide b + 2 H2O + NADP+ (R08204, EC 1.14.13.122). Catalysed by chlorophyllide a oxygenase: CH1.
  Chlorophyllide b => 7(1)-Hydroxychlorophyllide a. 7(1)-Hydroxychlorophyllide a + NAD+ <=> Chlorophyllide b + NADH + H+ (R08914, EC 1.1.1.294). Catalysed by chlorophyll(ide) b reductase: NOL (105632737), NYC1 (105637722).
  Chlorophyllide => Pheophorbide a. Chlorophyllide + 2 H+ <=> Pheophorbide a + Magnesium cation (R09033, EC 4.99.1.10). Catalysed by magnesium dechelatase: 105639018, 105645904.
  Pheophorbide a => Red chlorophyll catabolite. Pheophorbide a + 2 Reduced ferredoxin + 2 H+ + Oxygen <=> Red chlorophyll catabolite + 2 Oxidized ferredoxin (R08921, EC 1.14.15.17). Catalysed by pheophorbide a oxygenase: ACD1 (105627999).
  Red chlorophyll catabolite => Primary fluorescent chlorophyll catabolite. Primary fluorescent chlorophyll catabolite + 2 Oxidized ferredoxin <=> Red chlorophyll catabolite + 2 Reduced ferredoxin + 2 H+ (R09032, EC 1.3.7.12). Catalysed by red chlorophyll catabolite reductase: ACD2 (105639704).
  Geranylgeranyl bacteriochlorophyllide b => Bacteriochlorophyll b. Geranylgeranyl bacteriochlorophyllide b + 3 NADPH + 3 H+ <=> Bacteriochlorophyll b + 3 NADP+ (R11518, EC 1.3.1.111). Catalysed by geranylgeranyl diphosphate/geranylgeranyl-bacteriochlorophyllide a reductase: 105629331, 105640543.
  Geranylgeranyl bacteriochlorophyllide a => Bacteriochlorophyll a. Bacteriochlorophyll a + 3 NADP+ <=> Geranylgeranyl bacteriochlorophyllide a + 3 NADPH + 3 H+ (R11226, EC 1.3.1.111). Catalysed by geranylgeranyl diphosphate/geranylgeranyl-bacteriochlorophyllide a reductase: 105629331, 105640543.
  Chlorophyllide b => 7(1)-Hydroxychlorophyllide a. 7(1)-Hydroxychlorophyllide a + NADP+ <=> Chlorophyllide b + NADPH + H+ (R08915, EC 1.1.1.294). Catalysed by chlorophyll(ide) b reductase: NOL, NYC1.
  Chlorophyll b => Chlorophyllide b. Chlorophyll b + H2O <=> Chlorophyllide b + Phytol (R09068, EC 3.1.1.14). Catalysed by chlorophyllase: CLH2, 105650221, 105649942, 105649943.
  Chlorophyll b => 7(1)-Hydroxychlorophyll a. 7(1)-Hydroxychlorophyll a + NAD+ <=> Chlorophyll b + NADH + H+ (R09069, EC 1.1.1.294). Catalysed by chlorophyll(ide) b reductase: NOL, NYC1.
  7(1)-Hydroxychlorophyll a => Chlorophyll a. 7(1)-Hydroxychlorophyll a + 2 Reduced ferredoxin + 2 H+ <=> Chlorophyll a + 2 Oxidized ferredoxin + H2O (R09071, EC 1.17.7.2). Catalysed by 7-hydroxymethyl chlorophyll a reductase: HCAR (105638457).
  Chlorophyll a => Pheophytin a. Chlorophyll a + 2 H+ <=> Pheophytin a + Magnesium cation (R08584, EC 4.99.1.10). Catalysed by magnesium dechelatase: 105639018, 105645904.
  Chlorophyll b => 7(1)-Hydroxychlorophyll a. 7(1)-Hydroxychlorophyll a + NADP+ <=> Chlorophyll b + NADPH + H+ (R09070, EC 1.1.1.294). Catalysed by chlorophyll(ide) b reductase: NOL, NYC1.
  Divinylprotochlorophyllide => Divinyl chlorophyllide a. Divinyl chlorophyllide a + NADP+ <=> Divinylprotochlorophyllide + NADPH + H+ (R06286, EC 1.3.1.33). Catalysed by protochlorophyllide reductase: 105644244, 105646961.
  Divinyl chlorophyllide a => Chlorophyllide. Divinyl chlorophyllide a + NADPH + H+ <=> Chlorophyllide + NADP+ (R06272, EC 1.3.1.75). Catalysed by divinyl chlorophyllide a 8-vinyl-reductase: PCB2 (105631824).
  Divinylprotochlorophyllide => Protochlorophyllide. Divinylprotochlorophyllide + NADPH + H+ <=> Protochlorophyllide + NADP+ (R06896, EC 1.3.1.75). Catalysed by divinyl chlorophyllide a 8-vinyl-reductase: PCB2.
  Fe2+ => Fe3+. Oxygen + 4 Fe2+ + 4 H+ <=> 4 Fe3+ + 2 H2O (R00078, EC 1.16.3.1). Catalysed by ferritin heavy chain: FER1 (105648100).
  Biliverdin => (3Z)-Phytochromobilin. (3Z)-Phytochromobilin + 2 Oxidized ferredoxin <=> Biliverdin + 2 Reduced ferredoxin (R03678, EC 1.3.7.4). Catalysed by phytochromobilin:ferredoxin oxidoreductase: HY2 (105647226).
  Heme => Heme O. Heme + H2O + trans,trans-Farnesyl diphosphate <=> Heme O + Diphosphate (R07411, EC 2.5.1.141). Catalysed by heme o synthase: COX10 (105631042).
  Heme O => Heme A. Heme O + H2O + 2 Acceptor <=> Heme A + 2 Reduced acceptor (R07412, EC 1.17.99.9). Catalysed by heme a synthase: COX15 (105646392).
  Heme => Biliverdin + Fe2+. Heme + 6 Reduced ferredoxin + 3 Oxygen + 6 H+ <=> Biliverdin + Fe2+ + CO + 6 Oxidized ferredoxin + 3 H2O (R11579, EC 1.14.15.20). Catalysed by heme oxygenase (biliverdin-producing, ferredoxin): 105639471, 105639470, 105639364.

The pathway described above: Porphyrin metabolism - Jatropha curcas (Barbados nut)
KEGG pathway jcu00860
Class: Metabolism > Metabolism of cofactors and vitamins
